Pathway: Pentose and glucuronate interconversions - Acidaminococcus timonensis
KEGG pathway atio00040
Organism: Acidaminococcus timonensis (Prokaryotes > Bacteria > other Bacillota > Acidaminococcus)
Derived from the reference map by orthology, which does not show that the pathway is active here.
Only part of this genome's gene assignments is listed here.
Class: Metabolism > Carbohydrate metabolism

[Reactions]
D-Glucose 1-phosphate => UDP-glucose. UTP + D-Glucose 1-phosphate <=> Diphosphate + UDP-glucose (R00289, EC 2.7.7.9). Catalysed by UTP--glucose-1-phosphate uridylyltransferase: galU (ACFWTX_02620).
